EMBL GEMs Thermomonospora curvata DSM 43183: Cell Envelope Biosynthesis
Organism: Thermomonospora curvata DSM 43183
110 reactions and 50 genes.
The model file names no subsystems; reactions are grouped by the subsystem or pathway that their identifiers have in BiGG, VMH, KEGG or MetaCyc, so a group may be only a fragment of its pathway.

1. 3-oxoacyl-[acyl-carrier-protein] reductase (n-C4:0) (3OAR40), EC 1.1.1.100
   Acetoacetyl-ACP + H+ + Nicotinamide adenine dinucleotide phosphate - reduced ⇌ (3R)-3-Hydroxyacyl-[acyl-carrier protein] + Nicotinamide adenine dinucleotide phosphate  (cytosol)
   Genes: WP_012850609.1 or WP_012853122.1

2. 3-hydroxyacyl-[acyl-carrier-protein] dehydratase (n-C4:0) (3HAD40), EC 4.2.1.58
   (3R)-3-Hydroxyacyl-[acyl-carrier protein] → But-2-enoyl-[acyl-carrier protein] + H2O  (cytosol)
   Genes: WP_012850607.1

3. Enoyl-[acyl-carrier-protein] reductase (NADH) (n-C4:0) (EAR40x), EC 2.3.1.-
   But-2-enoyl-[acyl-carrier protein] + H+ + Nicotinamide adenine dinucleotide - reduced → Butyryl-ACP (n-C4:0ACP) + Nicotinamide adenine dinucleotide  (cytosol)

4. 3-oxoacyl-[acyl-carrier-protein] synthase (n-C6:0) (3OAS60), EC 2.3.1.86
   Butyryl-ACP (n-C4:0ACP) + H+ + Malonyl-[acyl-carrier protein] → 3-Oxohexanoyl-[acyl-carrier protein] + Acyl carrier protein + CO2  (cytosol)
   Genes: WP_012851998.1 or WP_012852437.1 or WP_012853103.1

5. 3-oxoacyl-[acyl-carrier-protein] reductase (n-C6:0) (3OAR60), EC 2.3.1.86
   3-Oxohexanoyl-[acyl-carrier protein] + H+ + Nicotinamide adenine dinucleotide phosphate - reduced ⇌ (R)-3-Hydroxyhexanoyl-[acyl-carrier protein] + Nicotinamide adenine dinucleotide phosphate  (cytosol)
   Genes: WP_012850609.1 or WP_012853122.1

6. 3-hydroxyacyl-[acyl-carrier-protein] dehydratase (n-C6:0) (3HAD60), EC 4.2.1.59
   (R)-3-Hydroxyhexanoyl-[acyl-carrier protein] → H2O + Trans-Hex-2-enoyl-[acyl-carrier protein]  (cytosol)
   Genes: WP_012850607.1

7. Enoyl-[acyl-carrier-protein] reductase (NADPH) (n-C6:0) (EAR60y), EC 2.3.1.86
   H+ + Nicotinamide adenine dinucleotide phosphate - reduced + Trans-Hex-2-enoyl-[acyl-carrier protein] → Hexanoyl-ACP (n-C6:0ACP) + Nicotinamide adenine dinucleotide phosphate  (cytosol)

8. 3-oxoacyl-[acyl-carrier-protein] synthase (n-C8:0) (3OAS80), EC 2.3.1.86
   H+ + Hexanoyl-ACP (n-C6:0ACP) + Malonyl-[acyl-carrier protein] → 3-Oxooctanoyl-[acyl-carrier protein] + Acyl carrier protein + CO2  (cytosol)
   Genes: WP_012851998.1 or WP_012852437.1 or WP_012853103.1

9. 3-oxoacyl-[acyl-carrier-protein] reductase (n-C8:0) (3OAR80), EC 2.3.1.86
   3-Oxooctanoyl-[acyl-carrier protein] + H+ + Nicotinamide adenine dinucleotide phosphate - reduced ⇌ (R)-3-Hydroxyoctanoyl-[acyl-carrier protein] + Nicotinamide adenine dinucleotide phosphate  (cytosol)
   Genes: WP_012850609.1 or WP_012853122.1

10. 3-hydroxyacyl-[acyl-carrier-protein] dehydratase (n-C8:0) (3HAD80), EC 4.2.1.59
   (R)-3-Hydroxyoctanoyl-[acyl-carrier protein] → H2O + Trans-Oct-2-enoyl-[acyl-carrier protein]  (cytosol)
   Genes: WP_012850607.1

11. Enoyl-[acyl-carrier-protein] reductase (NADH) (n-C8:0) (EAR80x), EC 2.3.1.-
   H+ + Nicotinamide adenine dinucleotide - reduced + Trans-Oct-2-enoyl-[acyl-carrier protein] → Nicotinamide adenine dinucleotide + Octanoyl-ACP (n-C8:0ACP)  (cytosol)

12. 3-oxoacyl-[acyl-carrier-protein] synthase (n-C10:0) (3OAS100), EC 2.3.1.86
   H+ + Malonyl-[acyl-carrier protein] + Octanoyl-ACP (n-C8:0ACP) → 3-Oxodecanoyl-[acyl-carrier protein] + Acyl carrier protein + CO2  (cytosol)
   Genes: WP_012851998.1 or WP_012852437.1 or WP_012853103.1

13. 3-oxoacyl-[acyl-carrier-protein] reductase (n-C10:0) (3OAR100), EC 2.3.1.86
   3-Oxodecanoyl-[acyl-carrier protein] + H+ + Nicotinamide adenine dinucleotide phosphate - reduced ⇌ (R)-3-Hydroxydecanoyl-[acyl-carrier protein] + Nicotinamide adenine dinucleotide phosphate  (cytosol)
   Genes: WP_012850609.1 or WP_012853122.1

14. 3-hydroxyacyl-[acyl-carrier-protein] dehydratase (n-C10:0) (3HAD100), EC 4.2.1.59
   (R)-3-Hydroxydecanoyl-[acyl-carrier protein] → H2O + Trans-Dec-2-enoyl-[acyl-carrier protein]  (cytosol)
   Genes: WP_012850607.1

15. Trans-2-decenoyl-ACP isomerase (T2DECAI)
   Trans-Dec-2-enoyl-[acyl-carrier protein] ⇌ Cis-dec-3-enoyl-[acyl-carrier protein] (n-C10:1)  (cytosol)
   Genes: WP_012850607.1

16. 3-oxoacyl-[acyl-carrier-protein] synthase (n-C12:1) (3OAS121), EC 2.3.1.41
   Cis-dec-3-enoyl-[acyl-carrier protein] (n-C10:1) + H+ + Malonyl-[acyl-carrier protein] → 3-oxo-cis-dodec-5-enoyl-[acyl-carrier protein] + Acyl carrier protein + CO2  (cytosol)
   Genes: WP_012851998.1 or WP_012852437.1

17. 3-oxoacyl-[acyl-carrier-protein] reductase (n-C12:1) (3OAR121), EC 1.1.1.100
   3-oxo-cis-dodec-5-enoyl-[acyl-carrier protein] + H+ + Nicotinamide adenine dinucleotide phosphate - reduced → (R)-3-hydroxy-cis-dodec-5-enoyl-[acyl-carrier protein] + Nicotinamide adenine dinucleotide phosphate  (cytosol)
   Genes: WP_012850609.1 or WP_012853122.1

18. 3-hydroxyacyl-[acyl-carrier-protein] dehydratase (n-C12:1) (3HAD121), EC 4.2.1.61
   (R)-3-hydroxy-cis-dodec-5-enoyl-[acyl-carrier protein] → H2O + Trans-3-cis-5-dodecenoyl-[acyl-carrier protein]  (cytosol)
   Genes: WP_012850607.1

19. Enoyl-[acyl-carrier-protein] reductase (NADH) (n-C12:1) (EAR121x), EC 1.3.1.9
   H+ + Nicotinamide adenine dinucleotide - reduced + Trans-3-cis-5-dodecenoyl-[acyl-carrier protein] → Cis-dodec-5-enoyl-[acyl-carrier protein] (n-C12:1) + Nicotinamide adenine dinucleotide  (cytosol)

20. 3-oxoacyl-[acyl-carrier-protein] synthase (n-C14:1) (3OAS141), EC 2.3.1.41
   Cis-dodec-5-enoyl-[acyl-carrier protein] (n-C12:1) + H+ + Malonyl-[acyl-carrier protein] → 3-oxo-cis-myristol-7-eoyl-[acyl-carrier protein] + Acyl carrier protein + CO2  (cytosol)
   Genes: WP_012851998.1 or WP_012852437.1

21. 3-oxoacyl-[acyl-carrier-protein] reductase (n-C14:1) (3OAR141), EC 1.1.1.100
   3-oxo-cis-myristol-7-eoyl-[acyl-carrier protein] + H+ + Nicotinamide adenine dinucleotide phosphate - reduced → (R)-3-hydroxy-cis-myristol-7-eoyl-[acyl-carrier protein] + Nicotinamide adenine dinucleotide phosphate  (cytosol)
   Genes: WP_012850609.1 or WP_012853122.1

22. 3-hydroxyacyl-[acyl-carrier-protein] dehydratase (n-C14:1) (3HAD141), EC 4.2.1.61
   (R)-3-hydroxy-cis-myristol-7-eoyl-[acyl-carrier protein] → H2O + Trans-3-cis-7-myristoleoyl-[acyl-carrier protein]  (cytosol)
   Genes: WP_012850607.1

23. Enoyl-[acyl-carrier-protein] reductase (NADPH) (n-C14:1) (EAR141y), EC 1.3.1.10
   H+ + Nicotinamide adenine dinucleotide phosphate - reduced + Trans-3-cis-7-myristoleoyl-[acyl-carrier protein] → Nicotinamide adenine dinucleotide phosphate + Cis-tetradec-7-enoyl-[acyl-carrier protein] (n-C14:1)  (cytosol)

24. 3-oxoacyl-[acyl-carrier-protein] synthase (n-C16:1) (3OAS161), EC 2.3.1.41
   H+ + Malonyl-[acyl-carrier protein] + Cis-tetradec-7-enoyl-[acyl-carrier protein] (n-C14:1) → 3-oxo-cis-palm-9-eoyl-[acyl-carrier protein] + Acyl carrier protein + CO2  (cytosol)
   Genes: WP_012851998.1 or WP_012852437.1

25. 3-oxoacyl-[acyl-carrier-protein] reductase (n-C16:1) (3OAR161), EC 1.1.1.100
   3-oxo-cis-palm-9-eoyl-[acyl-carrier protein] + H+ + Nicotinamide adenine dinucleotide phosphate - reduced → (R)-3-hydroxy-cis-palm-9-eoyl-[acyl-carrier protein] + Nicotinamide adenine dinucleotide phosphate  (cytosol)
   Genes: WP_012850609.1 or WP_012853122.1

26. 3-hydroxyacyl-[acyl-carrier-protein] dehydratase (n-C16:1) (3HAD161), EC 4.2.1.61
   (R)-3-hydroxy-cis-palm-9-eoyl-[acyl-carrier protein] → H2O + Trans-3-cis-9-palmitoleoyl-[acyl-carrier protein]  (cytosol)
   Genes: WP_012850607.1

27. Enoyl-[acyl-carrier-protein] reductase (NADPH) (n-C16:1) (EAR161y), EC 1.3.1.10
   H+ + Nicotinamide adenine dinucleotide phosphate - reduced + Trans-3-cis-9-palmitoleoyl-[acyl-carrier protein] → Cis-hexadec-9-enoyl-[acyl-carrier protein] (n-C16:1) + Nicotinamide adenine dinucleotide phosphate  (cytosol)

28. 3-oxoacyl-[acyl-carrier-protein] synthase (n-C18:1) (3OAS181), EC 2.3.1.179
   H+ + Cis-hexadec-9-enoyl-[acyl-carrier protein] (n-C16:1) + Malonyl-[acyl-carrier protein] → 3-oxo-cis-vacc-11-enoyl-[acyl-carrier protein] + Acyl carrier protein + CO2  (cytosol)
   Genes: WP_012851998.1 or WP_012852437.1 or WP_012853103.1

29. 3-oxoacyl-[acyl-carrier-protein] reductase (n-C18:1) (3OAR181), EC 1.1.1.100
   3-oxo-cis-vacc-11-enoyl-[acyl-carrier protein] + H+ + Nicotinamide adenine dinucleotide phosphate - reduced → (R)-3-hydroxy-cis-vacc-11-enoyl-[acyl-carrier protein] + Nicotinamide adenine dinucleotide phosphate  (cytosol)
   Genes: WP_012850609.1 or WP_012853122.1

30. 3-hydroxyacyl-[acyl-carrier-protein] dehydratase (n-C18:1) (3HAD181), EC 4.2.1.61
   (R)-3-hydroxy-cis-vacc-11-enoyl-[acyl-carrier protein] → H2O + Trans-3-cis-11-vacceoyl-[acyl-carrier protein]  (cytosol)
   Genes: WP_012850607.1

31. Enoyl-[acyl-carrier-protein] reductase (NADH) (n-C18:1) (EAR181x), EC 1.3.1.9
   H+ + Nicotinamide adenine dinucleotide - reduced + Trans-3-cis-11-vacceoyl-[acyl-carrier protein] → Nicotinamide adenine dinucleotide + Cis-octadec-11-enoyl-[acyl-carrier protein] (n-C18:1)  (cytosol)

32. Acyl-[acyl-carrier-protein] synthetase  (n-C14:1) (AACPS2), EC 6.2.1.20
   Acyl carrier protein + ATP + Tetradecenoate (n-C14:1) → AMP + Diphosphate + Cis-tetradec-7-enoyl-[acyl-carrier protein] (n-C14:1)  (cytosol)

33. Acyl-[acyl-carrier-protein] synthetase  (n-C16:0) (AACPS3), EC 6.2.1.20
   Acyl carrier protein + ATP + Hexadecanoate (n-C16:0) → AMP + Palmitoyl-ACP (n-C16:0ACP) + Diphosphate  (cytosol)

34. 3-oxoacyl-[acyl-carrier-protein] synthase (n-C18:0) (3OAS180), EC 2.3.1.41
   H+ + Malonyl-[acyl-carrier protein] + Palmitoyl-ACP (n-C16:0ACP) → 3-Oxooctadecanoyl-[acyl-carrier protein] + Acyl carrier protein + CO2  (cytosol)
   Genes: WP_012851998.1 or WP_012852437.1 or WP_012853103.1

35. 3-oxoacyl-[acyl-carrier-protein] reductase (n-C18:0) (3OAR180), EC 1.1.1.100
   3-Oxooctadecanoyl-[acyl-carrier protein] + H+ + Nicotinamide adenine dinucleotide phosphate - reduced ⇌ (R)-3-Hydroxyoctadecanoyl-[acyl-carrier protein] + Nicotinamide adenine dinucleotide phosphate  (cytosol)
   Genes: WP_012850609.1 or WP_012853122.1

36. 3-hydroxyacyl-[acyl-carrier-protein] dehydratase (n-C18:0) (3HAD180), EC 4.2.1.61
   (R)-3-Hydroxyoctadecanoyl-[acyl-carrier protein] → H2O + Trans-octadec-2-enoyl-[acyl-carrier protein]  (cytosol)
   Genes: WP_012850607.1

37. Enoyl-[acyl-carrier-protein] reductase (NADPH) (n-C18:0) (EAR180y), EC 1.3.1.10
   H+ + Nicotinamide adenine dinucleotide phosphate - reduced + Trans-octadec-2-enoyl-[acyl-carrier protein] → Nicotinamide adenine dinucleotide phosphate + Octadecanoyl-ACP (n-C18:0ACP)  (cytosol)

38. Acyl-[acyl-carrier-protein] synthetase  (n-C10:0) (AACPS8), EC 6.2.1.20
   Acyl carrier protein + ATP + Decanoate (n-C10:0) → AMP + Decanoyl-ACP (n-C10:0ACP) + Diphosphate  (cytosol)

39. 3-oxoacyl-[acyl-carrier-protein] synthase (n-C12:0) (3OAS120), EC 2.3.1.86
   Decanoyl-ACP (n-C10:0ACP) + H+ + Malonyl-[acyl-carrier protein] → 3-Oxododecanoyl-[acyl-carrier protein] + Acyl carrier protein + CO2  (cytosol)
   Genes: WP_012851998.1 or WP_012852437.1 or WP_012853103.1

40. 3-oxoacyl-[acyl-carrier-protein] reductase (n-C12:0) (3OAR120), EC 2.3.1.86
   3-Oxododecanoyl-[acyl-carrier protein] + H+ + Nicotinamide adenine dinucleotide phosphate - reduced ⇌ (R)-3-Hydroxydodecanoyl-[acyl-carrier protein] + Nicotinamide adenine dinucleotide phosphate  (cytosol)
   Genes: WP_012850609.1 or WP_012853122.1

41. 3-hydroxyacyl-[acyl-carrier-protein] dehydratase (n-C12:0) (3HAD120), EC 4.2.1.59
   (R)-3-Hydroxydodecanoyl-[acyl-carrier protein] → H2O + Trans-Dodec-2-enoyl-[acyl-carrier protein]  (cytosol)
   Genes: WP_012850607.1

42. Enoyl-[acyl-carrier-protein] reductase (NADH) (n-C12:0) (EAR120x), EC 2.3.1.-
   H+ + Nicotinamide adenine dinucleotide - reduced + Trans-Dodec-2-enoyl-[acyl-carrier protein] → Dodecanoyl-ACP (n-C12:0ACP) + Nicotinamide adenine dinucleotide  (cytosol)

43. 3-oxoacyl-[acyl-carrier-protein] synthase (n-C14:0) (3OAS140), EC 2.3.1.86
   Dodecanoyl-ACP (n-C12:0ACP) + H+ + Malonyl-[acyl-carrier protein] → 3-Oxotetradecanoyl-[acyl-carrier protein] + Acyl carrier protein + CO2  (cytosol)
   Genes: WP_012851998.1 or WP_012852437.1 or WP_012853103.1

44. 3-oxoacyl-[acyl-carrier-protein] reductase (n-C14:0) (3OAR140), EC 2.3.1.86
   3-Oxotetradecanoyl-[acyl-carrier protein] + H+ + Nicotinamide adenine dinucleotide phosphate - reduced ⇌ (R)-3-Hydroxytetradecanoyl-[acyl-carrier protein] + Nicotinamide adenine dinucleotide phosphate  (cytosol)
   Genes: WP_012850609.1 or WP_012853122.1

45. 3-hydroxyacyl-[acyl-carrier-protein] dehydratase (n-C14:0) (3HAD140), EC 4.2.1.59
   (R)-3-Hydroxytetradecanoyl-[acyl-carrier protein] → H2O + Trans-Tetradec-2-enoyl-[acyl-carrier protein]  (cytosol)
   Genes: WP_012850607.1

46. Enoyl-[acyl-carrier-protein] reductase (NADH) (n-C14:0) (EAR140x), EC 2.3.1.-
   H+ + Nicotinamide adenine dinucleotide - reduced + Trans-Tetradec-2-enoyl-[acyl-carrier protein] → Myristoyl-ACP (n-C14:0ACP) + Nicotinamide adenine dinucleotide  (cytosol)

47. 3-oxoacyl-[acyl-carrier-protein] synthase (n-C16:0) (3OAS160), EC 2.3.1.86
   H+ + Malonyl-[acyl-carrier protein] + Myristoyl-ACP (n-C14:0ACP) → 3-Oxohexadecanoyl-[acyl-carrier protein] + Acyl carrier protein + CO2  (cytosol)
   Genes: WP_012851998.1 or WP_012852437.1 or WP_012853103.1

48. 3-oxoacyl-[acyl-carrier-protein] reductase (n-C16:0) (3OAR160), EC 2.3.1.86
   3-Oxohexadecanoyl-[acyl-carrier protein] + H+ + Nicotinamide adenine dinucleotide phosphate - reduced ⇌ R-3-hydroxypalmitoyl-[acyl-carrier protein] + Nicotinamide adenine dinucleotide phosphate  (cytosol)
   Genes: WP_012850609.1 or WP_012853122.1

49. 3-hydroxyacyl-[acyl-carrier-protein] dehydratase (n-C16:0) (3HAD160), EC 4.2.1.59
   R-3-hydroxypalmitoyl-[acyl-carrier protein] → H2O + Trans-Hexadec-2-enoyl-[acyl-carrier protein]  (cytosol)
   Genes: WP_012850607.1

50. Enoyl-[acyl-carrier-protein] reductase (NADH) (n-C16:0) (EAR160x), EC 1.3.1.9
   H+ + Nicotinamide adenine dinucleotide - reduced + Trans-Hexadec-2-enoyl-[acyl-carrier protein] → Nicotinamide adenine dinucleotide + Palmitoyl-ACP (n-C16:0ACP)  (cytosol)

51. Enoyl-[acyl-carrier-protein] reductase (NADPH) (n-C12:0) (EAR120y), EC 2.3.1.86
   H+ + Nicotinamide adenine dinucleotide phosphate - reduced + Trans-Dodec-2-enoyl-[acyl-carrier protein] → Dodecanoyl-ACP (n-C12:0ACP) + Nicotinamide adenine dinucleotide phosphate  (cytosol)

52. D-alanine-D-alanine ligase (reversible) (ALAALAr), EC 6.3.2.4
   2 D-Alanine + ATP ⇌ ADP + D-Alanyl-D-alanine + H+ + Phosphate  (cytosol)
   Genes: WP_012853777.1 or WP_012855272.1

53. UDP-N-acetylmuramoyl-L-alanyl-D-glutamyl-meso-2,6-diaminopimeloyl-D-alanyl-D-alanine synthetase (UGMDDS), EC 6.3.2.10
   D-Alanyl-D-alanine + ATP + UDP-N-acetylmuramoyl-L-alanyl-D-gamma-glutamyl-meso-2,6-diaminopimelate → ADP + H+ + Phosphate + UDP-N-acetylmuramoyl-L-alanyl-D-glutamyl-meso-2,6-diaminopimeloyl-D-alanyl-D-alanine  (cytosol)
   Genes: WP_012853256.1

54. Phospho-N-acetylmuramoyl-pentapeptide-transferase (meso-2,6-diaminopimelate) (PAPPT3), EC 2.7.8.13
   Undecaprenyl phosphate + UDP-N-acetylmuramoyl-L-alanyl-D-glutamyl-meso-2,6-diaminopimeloyl-D-alanyl-D-alanine → Undecaprenyl-diphospho-N-acetylmuramoyl-L-alanyl-D-glutamyl-meso-2,6-diaminopimeloyl-D-alanyl-D-alanine + UMP  (cytosol)
   Genes: WP_012853255.1

55. UDP-N-acetylglucosamine-N-acetylmuramyl-(pentapeptide)pyrophosphoryl-undecaprenol N-acetylglucosamine transferase (UAGPT3), EC 2.4.1.227
   UDP-N-acetyl-D-glucosamine + Undecaprenyl-diphospho-N-acetylmuramoyl-L-alanyl-D-glutamyl-meso-2,6-diaminopimeloyl-D-alanyl-D-alanine → H+ + Undecaprenyl-diphospho-N-acetylmuramoyl-(N-acetylglucosamine)-L-ala-D-glu-meso-2,6-diaminopimeloyl-D-ala-D-ala + UDP  (cytosol)
   Genes: WP_012853252.1

56. Fatty-acid-CoA ligase (decanoate transport via vectoral Co-A coupling) (FACOAL100t2pp)
   ATP [cytosol] + Coenzyme A [cytosol] + Decanoate (n-C10:0) [periplasm] + H+ [periplasm] → AMP [cytosol] + Decanoyl-CoA (n-C10:0CoA) [cytosol] + H+ [cytosol] + Diphosphate [cytosol]
   Genes: WP_012850494.1 or WP_012850618.1 or WP_012851151.1 or WP_012851605.1 or WP_012853037.1 or WP_012853448.1 or WP_012853797.1 or WP_083789994.1

57. Fatty-acid-CoA thioesterase (decanoate) (FACOAE100), EC 3.1.2.2
   Decanoyl-CoA (n-C10:0CoA) + H2O → Coenzyme A + Decanoate (n-C10:0) + H+  (cytosol)
   Genes: WP_012854059.1

58. Fatty-acid-CoA ligase (dodecanoate transport via vectoral Co-A coupling) (FACOAL120t2pp)
   ATP [cytosol] + Coenzyme A [cytosol] + Dodecanoate (n-C12:0) [periplasm] + H+ [periplasm] → AMP [cytosol] + Dodecanoyl-CoA (n-C12:0CoA) [cytosol] + H+ [cytosol] + Diphosphate [cytosol]
   Genes: WP_012850494.1 or WP_012850618.1 or WP_012851151.1 or WP_012851605.1 or WP_012853037.1 or WP_012853448.1 or WP_012853797.1 or WP_083789994.1

59. Fatty-acid-CoA thioesterase (dodecanoate) (FACOAE120), EC 3.1.2.2
   Dodecanoyl-CoA (n-C12:0CoA) + H2O → Coenzyme A + Dodecanoate (n-C12:0) + H+  (cytosol)
   Genes: WP_012854059.1

60. Fatty-acid-CoA ligase (tetradecanoate transport via vectoral Co-A coupling) (FACOAL140t2pp)
   ATP [cytosol] + Coenzyme A [cytosol] + H+ [periplasm] + Tetradecanoate (n-C14:0) [periplasm] → AMP [cytosol] + H+ [cytosol] + Diphosphate [cytosol] + Tetradecanoyl-CoA (n-C14:0CoA) [cytosol]
   Genes: WP_012850494.1 or WP_012850618.1 or WP_012851151.1 or WP_012851605.1 or WP_012853037.1 or WP_012853448.1 or WP_012853797.1 or WP_083789994.1

61. Fatty-acid-CoA thioesterase (tetradecanoate) (FACOAE140), EC 3.1.2.2
   H2O + Tetradecanoyl-CoA (n-C14:0CoA) → Coenzyme A + H+ + Tetradecanoate (n-C14:0)  (cytosol)
   Genes: WP_012854059.1

62. Fatty-acid-CoA ligase (tetradecenoate transport via vectoral Co-A coupling) (FACOAL141t2pp)
   ATP [cytosol] + Coenzyme A [cytosol] + H+ [periplasm] + Tetradecenoate (n-C14:1) [periplasm] → AMP [cytosol] + H+ [cytosol] + Diphosphate [cytosol] + Tetradecenoyl-CoA (n-C14:1CoA) [cytosol]
   Genes: WP_012850494.1 or WP_012850618.1 or WP_012851151.1 or WP_012851605.1 or WP_012853037.1 or WP_012853448.1 or WP_012853797.1 or WP_083789994.1

63. Fatty-acid-CoA thioesterase (tetradecenoate) (FACOAE141)
   H2O + Tetradecenoyl-CoA (n-C14:1CoA) → Coenzyme A + H+ + Tetradecenoate (n-C14:1)  (cytosol)
   Genes: WP_012854059.1

64. Fatty-acid-CoA ligase (hexadecanoate transport via vectoral Co-A coupling) (FACOAL160t2pp)
   ATP [cytosol] + Coenzyme A [cytosol] + H+ [periplasm] + Hexadecanoate (n-C16:0) [periplasm] → AMP [cytosol] + H+ [cytosol] + Palmitoyl-CoA (n-C16:0CoA) [cytosol] + Diphosphate [cytosol]
   Genes: WP_012850494.1 or WP_012850618.1 or WP_012851151.1 or WP_012851605.1 or WP_012853037.1 or WP_012853448.1 or WP_012853797.1 or WP_083789994.1

65. Fatty-acid-CoA thioesterase (hexadecanoate) (FACOAE160), EC 3.1.2.22
   H2O + Palmitoyl-CoA (n-C16:0CoA) → Coenzyme A + H+ + Hexadecanoate (n-C16:0)  (cytosol)
   Genes: WP_012854059.1

66. Fatty-acid-CoA ligase (hexadecenoate transport via vectoral Co-A coupling) (FACOAL161t2pp)
   ATP [cytosol] + Coenzyme A [cytosol] + H+ [periplasm] + Hexadecenoate (n-C16:1) [periplasm] → AMP [cytosol] + H+ [cytosol] + Hexadecenoyl-CoA (n-C16:1CoA) [cytosol] + Diphosphate [cytosol]
   Genes: WP_012850494.1 or WP_012850618.1 or WP_012851151.1 or WP_012851605.1 or WP_012853037.1 or WP_012853448.1 or WP_012853797.1 or WP_083789994.1

67. Fatty-acid-CoA thioesterase (hexadecenoate) (FACOAE161)
   H2O + Hexadecenoyl-CoA (n-C16:1CoA) → Coenzyme A + H+ + Hexadecenoate (n-C16:1)  (cytosol)
   Genes: WP_012854059.1

68. Fatty-acid-CoA ligase (octadecanoate transport via vectoral Co-A coupling) (FACOAL180t2pp)
   ATP [cytosol] + Coenzyme A [cytosol] + H+ [periplasm] + Octadecanoate (n-C18:0) [periplasm] → AMP [cytosol] + H+ [cytosol] + Diphosphate [cytosol] + Stearoyl-CoA (n-C18:0CoA) [cytosol]
   Genes: WP_012850494.1 or WP_012850618.1 or WP_012851151.1 or WP_012851605.1 or WP_012853037.1 or WP_012853448.1 or WP_012853797.1 or WP_083789994.1

69. Fatty-acid-CoA thioesterase (octadecanoate) (FACOAE180), EC 3.1.2.2
   H2O + Stearoyl-CoA (n-C18:0CoA) → Coenzyme A + H+ + Octadecanoate (n-C18:0)  (cytosol)
   Genes: WP_012854059.1

70. Fatty-acid-CoA ligase (octadecenoate transport via vectoral Co-A coupling) (FACOAL181t2pp)
   ATP [cytosol] + Coenzyme A [cytosol] + H+ [periplasm] + Octadecenoate (n-C18:1) [periplasm] → AMP [cytosol] + H+ [cytosol] + Octadecenoyl-CoA (n-C18:1CoA) [cytosol] + Diphosphate [cytosol]
   Genes: WP_012850494.1 or WP_012850618.1 or WP_012851151.1 or WP_012851605.1 or WP_012853037.1 or WP_012853448.1 or WP_012853797.1 or WP_083789994.1

71. Fatty-acid-CoA thioesterase (octadecenoate) (FACOAE181)
   H2O + Octadecenoyl-CoA (n-C18:1CoA) → Coenzyme A + H+ + Octadecenoate (n-C18:1)  (cytosol)
   Genes: WP_012854059.1

72. Fatty-acid-CoA ligase (hexanoate transport via vectoral Co-A coupling) (FACOAL60t2pp)
   ATP [cytosol] + Coenzyme A [cytosol] + H+ [periplasm] + Hexanoate (n-C6:0) [periplasm] → AMP [cytosol] + H+ [cytosol] + Hexanoyl-CoA (n-C6:0CoA) [cytosol] + Diphosphate [cytosol]
   Genes: WP_012850494.1 or WP_012850618.1 or WP_012851151.1 or WP_012851605.1 or WP_012853037.1 or WP_012853448.1 or WP_012853797.1 or WP_083789994.1

73. Fatty-acid-CoA thioesterase (hexanoate) (FACOAE60)
   H2O + Hexanoyl-CoA (n-C6:0CoA) → Coenzyme A + H+ + Hexanoate (n-C6:0)  (cytosol)
   Genes: WP_012854059.1

74. Fatty-acid-CoA ligase (octanoate transport via vectoral Co-A coupling) (FACOAL80t2pp)
   ATP [cytosol] + Coenzyme A [cytosol] + H+ [periplasm] + Octanoate (n-C8:0) [periplasm] → AMP [cytosol] + H+ [cytosol] + Octanoyl-CoA (n-C8:0CoA) [cytosol] + Diphosphate [cytosol]
   Genes: WP_012850494.1 or WP_012850618.1 or WP_012851151.1 or WP_012851605.1 or WP_012853037.1 or WP_012853448.1 or WP_012853797.1 or WP_083789994.1

75. Fatty-acid-CoA thioesterase (octanoate) (FACOAE80)
   H2O + Octanoyl-CoA (n-C8:0CoA) → Coenzyme A + H+ + Octanoate (n-C8:0)  (cytosol)
   Genes: WP_012854059.1

76. Glucosamine-1-phosphate N-acetyltransferase (G1PACT), EC 2.3.1.157
   Acetyl-CoA + D-Glucosamine 1-phosphate → N-Acetyl-D-glucosamine 1-phosphate + Coenzyme A + H+  (cytosol)
   Genes: WP_012851367.1 or WP_012854420.1

77. UDP-N-acetylglucosamine diphosphorylase (UAGDP), EC 2.7.7.23
   N-Acetyl-D-glucosamine 1-phosphate + H+ + UTP → Diphosphate + UDP-N-acetyl-D-glucosamine  (cytosol)
   Genes: WP_012851367.1 or WP_012854420.1

78. UDP-N-acetylglucosamine 1-carboxyvinyltransferase (UAGCVT), EC 2.5.1.7
   Phosphoenolpyruvate + UDP-N-acetyl-D-glucosamine → Phosphate + UDP-N-acetyl-3-O-(1-carboxyvinyl)-D-glucosamine  (cytosol)
   Genes: WP_041440490.1

79. UDP-N-acetylenolpyruvoylglucosamine reductase (UAPGR), EC 1.3.1.98
   H+ + Nicotinamide adenine dinucleotide phosphate - reduced + UDP-N-acetyl-3-O-(1-carboxyvinyl)-D-glucosamine → Nicotinamide adenine dinucleotide phosphate + UDP-N-acetylmuramate  (cytosol)
   Genes: WP_012854671.1

80. UDP-N-acetylmuramoyl-L-alanine synthetase (UAMAS), EC 6.3.2.8
   L-Alanine + ATP + UDP-N-acetylmuramate → ADP + H+ + Phosphate + UDP-N-acetylmuramoyl-L-alanine  (cytosol)
   Genes: WP_012853251.1

81. UDP-N-acetylmuramoyl-L-alanyl-D-glutamate synthetase (UAMAGS), EC 6.3.2.9
   ATP + D-Glutamate + UDP-N-acetylmuramoyl-L-alanine → ADP + H+ + Phosphate + UDP-N-acetylmuramoyl-L-alanyl-D-glutamate  (cytosol)
   Genes: WP_041439769.1

82. UDP-N-acetylmuramoyl-L-alanyl-D-glutamyl-meso-2,6-diaminopimelate synthetase (UAAGDS), EC 6.3.2.13
   Meso-2,6-Diaminoheptanedioate + ATP + UDP-N-acetylmuramoyl-L-alanyl-D-glutamate → ADP + H+ + Phosphate + UDP-N-acetylmuramoyl-L-alanyl-D-gamma-glutamyl-meso-2,6-diaminopimelate  (cytosol)
   Genes: WP_012851027.1 or WP_041439772.1

83. Alpha-D-glucose cytidylyltransferase (G1PCTYT), EC 2.7.7.33
   CTP + D-Glucose 1-phosphate + H+ ⇌ Diphosphate + CDP-glucose  (cytosol)

84. CDP glucose 4 6 dehydratase (CDPGLC46DH), EC 4.2.1.45
   CDP-glucose → H2O + CDP-4-dehydro-6-deoxy-D-glucose  (cytosol)

85. CDP 4 dehydro 6 deoxyglucose reductase (CDP4D6DGLCRx)
   H+ + Nicotinamide adenine dinucleotide - reduced + CDP-4-dehydro-6-deoxy-D-glucose → H2O + Nicotinamide adenine dinucleotide + CDP-4-dehydro-3-6-dideoxy-D-glucose  (cytosol)

86. CDP abequose synthase (CDPABEQS)
   H+ + Nicotinamide adenine dinucleotide - reduced + CDP-4-dehydro-3-6-dideoxy-D-glucose → Nicotinamide adenine dinucleotide + CDP-abequose  (cytosol)

87. Glucose-1-phosphate thymidylyltransferase (G1PTT), EC 2.7.7.24
   DTTP + D-Glucose 1-phosphate + H+ → DTDPglucose + Diphosphate  (cytosol)
   Genes: WP_012851016.1 or WP_012853093.1

88. DTDPglucose 4,6-dehydratase (TDPGDH), EC 4.2.1.46
   DTDPglucose → DTDP-4-dehydro-6-deoxy-D-glucose + H2O  (cytosol)
   Genes: WP_012851017.1 or WP_012852176.1 or WP_012853092.1 or WP_012853128.1 or WP_012853968.1

89. DTDP-4-dehydrorhamnose 3,5-epimerase (TDPDRE), EC 5.1.3.13
   DTDP-4-dehydro-6-deoxy-D-glucose → DTDP-4-dehydro-6-deoxy-L-mannose  (cytosol)
   Genes: WP_012853120.1

90. DTDP-4-dehydrorhamnose reductase (TDPDRR), EC 1.1.1.133
   DTDP-4-dehydro-6-deoxy-L-mannose + H+ + Nicotinamide adenine dinucleotide phosphate - reduced → DTDP-L-rhamnose + Nicotinamide adenine dinucleotide phosphate  (cytosol)

91. UTP-glucose-1-phosphate uridylyltransferase (irreversible) (GALUi), EC 2.7.7.9
   D-Glucose 1-phosphate + H+ + UTP → Diphosphate + UDPglucose  (cytosol)
   Genes: WP_012851282.1

92. UDPglucose 6-dehydrogenase (UDPGD), EC 1.1.1.22
   H2O + 2 Nicotinamide adenine dinucleotide + UDPglucose → 3 H+ + 2 Nicotinamide adenine dinucleotide - reduced + UDP-D-glucuronate  (cytosol)
   Genes: WP_012853229.1

93. Glutamine-fructose-6-phosphate transaminase (GF6PTA), EC 2.6.1.16
   D-Fructose 6-phosphate + L-Glutamine → D-Glucosamine 6-phosphate + L-Glutamate  (cytosol)
   Genes: WP_012854583.1 or WP_083789906.1

94. Phosphoglucosamine mutase (PGAMT), EC 5.4.2.10
   D-Glucosamine 1-phosphate ⇌ D-Glucosamine 6-phosphate  (cytosol)
   Genes: WP_012852082.1

95. Glutamate racemase (GLUR), EC 5.1.1.3
   D-Glutamate ⇌ L-Glutamate  (cytosol)
   Genes: WP_012854180.1

96. Murein D,D-carboxypeptidase (murein5p3p) (periplasm) (MDDCP5ex), EC 3.4.16.4
   H2O + Two linked disacharide pentapeptide and tripeptide murein units (uncrosslinked, middle of chain) → D-Alanine + Two linked disacharide tetrapeptide and tripeptide murein units (uncrosslinked, middle of chain)  (extracellular space)
   Genes: WP_012853315.1

97. Myo-inositol 1-phosphatase (MI1PP), EC 3.1.3.25
   H2O + 1D-myo-Inositol 1-phosphate → Myo-Inositol + Phosphate  (cytosol)
   Genes: WP_012851265.1 or WP_012852051.1 or WP_012852369.1

98. Murein polymerizing transglycosylase (MPTGex)
   2 Undecaprenyl-diphospho-N-acetylmuramoyl-(N-acetylglucosamine)-L-ala-D-glu-meso-2,6-diaminopimeloyl-D-ala-D-ala → 2 H+ + Two linked disacharide pentapeptide murein units (uncrosslinked, middle of chain) + 2 Undecaprenyl diphosphate  (extracellular space)
   Genes: WP_083789973.1

99. Murein crosslinking transpeptidase 1A:(A2pm->D-ala) (periplasm) (MCTP1Aex)
   Two linked disacharide pentapeptide murein units (uncrosslinked, middle of chain) → D-Alanine + Two disacharide linked murein units, pentapeptide crosslinked tetrapeptide (A2pm->D-ala) (middle of chain)  (extracellular space)
   Genes: WP_083789973.1

100. Murein D,D-carboxypeptidase (murein5px4p) (periplasm) (MDDCP1ex), EC 3.4.16.4
   H2O + Two disacharide linked murein units, pentapeptide crosslinked tetrapeptide (A2pm->D-ala) (middle of chain) → D-Alanine + Two disacharide linked murein units, tetrapeptide corsslinked tetrapeptide (A2pm->D-ala) (middle of chain)  (extracellular space)
   Genes: WP_012853315.1

101. Murein crosslinking transpeptidase 1B:(A2pm->A2pm) (periplasm) (MCTP1Bex)
   Two linked disacharide pentapeptide murein units (uncrosslinked, middle of chain) → D-Alanyl-D-alanine + Two disacharide linked murein units, pentapeptide corsslinked tripeptide (A2pm->A2pm) (middle of chain)  (extracellular space)
   Genes: WP_083789973.1

102. Murein D,D-carboxypeptidase (murein5p5p) (periplasm) (MDDCP3ex), EC 3.4.16.4
   H2O + Two linked disacharide pentapeptide murein units (uncrosslinked, middle of chain) → D-Alanine + Two linked disacharide pentapeptide and tetrapeptide murein units (uncrosslinked, middle of chain)  (extracellular space)
   Genes: WP_012853315.1

103. Murein D,D-carboxypeptidase (murein5p4p) (periplasm) (MDDCP4ex), EC 3.4.16.4
   H2O + Two linked disacharide pentapeptide and tetrapeptide murein units (uncrosslinked, middle of chain) → D-Alanine + Two linked disacharide tetrapeptide murein units (uncrosslinked, middle of chain)  (extracellular space)
   Genes: WP_012853315.1

104. Murein polymerizing transglycosylase 2 (three linked units) (MPTG2ex)
   Two linked disacharide pentapeptide murein units (uncrosslinked, middle of chain) + Undecaprenyl-diphospho-N-acetylmuramoyl-(N-acetylglucosamine)-L-ala-D-glu-meso-2,6-diaminopimeloyl-D-ala-D-ala → H+ + Three linked disacharide pentapeptide murein units (uncrosslinked, middle of chain) + Undecaprenyl diphosphate  (extracellular space)
   Genes: WP_083789973.1

105. Murein crosslinking transpeptidase 1A:(A2pm->D-ala) (periplasm) (MCTP2Aex)
   Three linked disacharide pentapeptide murein units (uncrosslinked, middle of chain) → 2 D-Alanine + Three disacharide linked murein units (pentapeptide crosslinked tetrapeptide (A2pm->D-ala) tetrapeptide corsslinked tetrapeptide (A2pm->D-ala)) (middle of chain)  (extracellular space)
   Genes: WP_083789973.1

106. Murein D,D-carboxypeptidase (murein5px4px4p) (periplasm) (MDDCP2ex), EC 3.4.16.4
   H2O + Three disacharide linked murein units (pentapeptide crosslinked tetrapeptide (A2pm->D-ala) tetrapeptide corsslinked tetrapeptide (A2pm->D-ala)) (middle of chain) → D-Alanine + Three disacharide linked murein units (tetrapeptide crosslinked tetrapeptide (A2pm->D-ala) & tetrapeptide corsslinked tetrapeptide (A2pm->D-ala)) (middle of chain)  (extracellular space)
   Genes: WP_012853315.1

107. O-antigen Acetyl-Transferase (OACT)
   Acetyl-CoA + Undecaprenyl diphosphate galactose-rhamnose-mannose-abequose → Coenzyme A + Undecaprenyl diphosphate galactose-rhamnose-mannose-abequose-acetyl  (cytosol)

108. Undecaprenyl-diphosphatase (UDCPDP)
   H2O + Undecaprenyl diphosphate → H+ + Phosphate + Undecaprenyl phosphate  (cytosol)
   Genes: WP_012852632.1 or WP_012852731.1

109. GDP-mannose phyrophosphatase (GDPMNP), EC 3.6.1.21
   GDP-D-mannose + H2O → GMP + 2 H+ + D-Mannose 1-phosphate  (cytosol)

110. Mannose-1-phosphate guanylyltransferase (GDP) (MAN1PT2), EC 2.7.7.22
   GDP + H+ + D-Mannose 1-phosphate → GDP-D-mannose + Phosphate  (cytosol)
   Genes: WP_041440162.1

Genes: WP_012850607.1, WP_012850609.1, WP_012853122.1, WP_012851998.1, WP_012852437.1, WP_012853103.1, WP_012853777.1, WP_012855272.1, WP_012854059.1, WP_012850494.1, WP_012850618.1, WP_012851151.1, WP_012851605.1, WP_012853037.1, WP_012853448.1, WP_012853797.1, WP_083789994.1, WP_012851367.1, WP_012854420.1, WP_012851016.1, WP_012853093.1, WP_012851282.1, WP_012854583.1, WP_083789906.1, WP_012854180.1, WP_041440162.1, WP_083789973.1, WP_012853315.1, WP_012851265.1, WP_012852051.1, WP_012852369.1, WP_012853255.1, WP_012852082.1, WP_012853120.1, WP_012851017.1, WP_012852176.1, WP_012853092.1, WP_012853128.1, WP_012853968.1, WP_012851027.1, WP_041439772.1, WP_041440490.1, WP_012853252.1, WP_041439769.1, WP_012853251.1, WP_012854671.1, WP_012852632.1, WP_012852731.1, WP_012853229.1, WP_012853256.1